A KEGG organism pathway
Organism: Desulfobacter hydrogenophilus (Prokaryotes > Bacteria > Thermodesulfobacteriota > Desulfobacter)
Projected from a reference pathway through KEGG orthologs, so not all of it need apply to this organism.
Only part of this genome's gene assignments is listed here.

[Reactions]
3-Oxoadipyl-CoA => Succinyl-CoA + Acetyl-CoA. Succinyl-CoA + Acetyl-CoA <=> CoA + 3-Oxoadipyl-CoA (R00829, EC 2.3.1.16). Catalysed by acetyl-CoA acyltransferase: EYB58_05645.
3-Hydroxypimeloyl-CoA => 3-Oxopimeloyl-CoA. 3-Hydroxypimeloyl-CoA + NAD+ <=> 3-Oxopimeloyl-CoA + NADH + H+ (R05305, EC 1.1.1.35). Catalysed by 3-hydroxyacyl-CoA dehydrogenase: EYB58_05640.
3-Oxopimeloyl-CoA => Glutaryl-CoA. 3-Oxopimeloyl-CoA + CoA <=> Glutaryl-CoA + Acetyl-CoA (R05586, EC 2.3.1.16). Catalysed by acetyl-CoA acyltransferase: EYB58_05645.
(S)-3-Hydroxybutanoyl-CoA => Acetoacetyl-CoA. (S)-3-Hydroxybutanoyl-CoA + NADP+ <=> Acetoacetyl-CoA + NADPH + H+ (R01976, EC 1.1.1.157). Catalysed by 3-hydroxybutyryl-CoA dehydrogenase: EYB58_03635, EYB58_07495.
Acetoacetyl-CoA => Acetyl-CoA. 2 Acetyl-CoA <=> CoA + Acetoacetyl-CoA (R00238, EC 2.3.1.16, 2.3.1.9). Catalysed by acetyl-CoA C-acetyltransferase: EYB58_03640, EYB58_04425, EYB58_07500, EYB58_08925; acetyl-CoA acyltransferase: EYB58_05645.
Glutaryl-CoA => Glutaconyl-1-CoA. Glutaryl-CoA + Acceptor <=> Glutaconyl-1-CoA + Reduced acceptor (R05579, EC 1.3.99.32). Catalysed by glutaryl-CoA dehydrogenase (non-decarboxylating): EYB58_02070.
Glutaconyl-1-CoA => Crotonoyl-CoA. Glutaconyl-1-CoA <=> Crotonoyl-CoA + CO2 (R03028, EC 7.2.4.5). Catalysed by glutaconyl-CoA decarboxylase subunit alpha: EYB58_02060; carboxybiotin decarboxylase: EYB58_02055, EYB58_21540.

The pathway described above: Benzoate degradation - Desulfobacter hydrogenophilus
KEGG pathway dhg00362
Class: Metabolism > Xenobiotics biodegradation and metabolism
